A KEGG organism pathway
Organism: Mycetohabitans rhizoxinica (Prokaryotes > Bacteria > Betaproteobacteria > Mycetohabitans)
Derived from the reference map by orthology, which does not show that the pathway is active here.

[Reactions]
- trans-3-Chloro-2-propene-1-ol => trans-3-Chloroallyl aldehyde. trans-3-Chloro-2-propene-1-ol + NAD+ <=> trans-3-Chloroallyl aldehyde + NADH + H+ (R05233, EC 1.1.1.1). Catalysed by alcohol dehydrogenase, propanol-preferring: RBRH_01957.
- cis-3-Chloro-2-propene-1-ol => cis-3-Chloroallyl aldehyde. cis-3-Chloro-2-propene-1-ol + NAD+ <=> cis-3-Chloroallyl aldehyde + NADH + H+ (R05234, EC 1.1.1.1). Catalysed by alcohol dehydrogenase, propanol-preferring: RBRH_01957.

The pathway described above: Chloroalkane and chloroalkene degradation - Mycetohabitans rhizoxinica
KEGG pathway brh00625
Class: Metabolism > Xenobiotics biodegradation and metabolism
